One subsystem of AGORA2 Shigella sonnei 3226 85, a genome-scale metabolic model of Shigella sonnei 3226 85, version 2.01: 10 reactions and 10 genes.

- L-Aspartate 4-semialdehyde + Pyruvate → 2,3-Dihydrodipicolinate + 2 H2O + H+ in the cytosol. dihydrodipicolinate synthase (EC 4.3.3.7), no gene assigned.
- 2,3-Dihydrodipicolinate + H+ + NADPH ⇌ NADP+ + 2,3,4,5-Tetrahydrodipicolinate in the cytosol. Dihydrodipicolinate reductase (NADPH), reversible (EC 1.3.1.26), no gene assigned.
- H2O + Succinyl-CoA + 2,3,4,5-Tetrahydrodipicolinate → CoA + N-Succinyl-2-L-amino-6-oxoheptanedioate in the cytosol. tetrahydrodipicolinate succinylase (EC 2.3.1.117), encoded by Shigella_sonnei_3226_85__.RAST.CDS.547.
- 2-Oxoglutarate + N-Succinyl-LL-2,6-diaminoheptanedioate ⇌ L-glutamate + N-Succinyl-2-L-amino-6-oxoheptanedioate in the cytosol. succinyldiaminopimelate transaminase (EC 2.6.1.17), encoded by Shigella_sonnei_3226_85__.RAST.CDS.4507.
- L-2-Amino-6-oxopimelate → H2O + H+ + 2,3,4,5-Tetrahydrodipicolinate in the cytosol. L-2-Amino-6-oxopimelate conversion to 2,3,4,5-Tetrahydrodipicolinate (spontaneous), no gene assigned.
- H2O + N-Succinyl-LL-2,6-diaminoheptanedioate → LL-2,6-Diaminoheptanedioate + Succinate in the cytosol. succinyl-diaminopimelate desuccinylase (EC 3.5.1.18), encoded by Shigella_sonnei_3226_85__.RAST.CDS.3480.
- LL-2,6-Diaminoheptanedioate ⇌ meso-2,6-Diaminoheptanedioate in the cytosol. diaminopimelate epimerase (EC 5.1.1.7), encoded by Shigella_sonnei_3226_85__.RAST.CDS.5055.
- meso-2,6-Diaminoheptanedioate + H+ → CO2 + L-lysine in the cytosol. diaminopimelate decarboxylase (EC 4.1.1.20), encoded by Shigella_sonnei_3226_85__.RAST.CDS.3960.
- L-lysine ⇌ (3S)-3,6-Diaminohexanoate in the cytosol. Lysine 2,3-aminomutase (EC 5.4.3.2), encoded by Shigella_sonnei_3226_85__.RAST.CDS.50.
- H+ + L-lysine → 1,5-Diaminopentane + CO2 in the cytosol. lysine decarboxylase (EC 4.1.1.18), encoded by (Shigella_sonnei_3226_85__.RAST.CDS.5370 or Shigella_sonnei_3226_85__.RAST.CDS.5374 or Shigella_sonnei_3226_85__.RAST.CDS.5365) or Shigella_sonnei_3226_85__.RAST.CDS.571.

Genes: Shigella_sonnei_3226_85__.RAST.CDS.3960, Shigella_sonnei_3226_85__.RAST.CDS.5055, Shigella_sonnei_3226_85__.RAST.CDS.50, Shigella_sonnei_3226_85__.RAST.CDS.5370, Shigella_sonnei_3226_85__.RAST.CDS.5374, Shigella_sonnei_3226_85__.RAST.CDS.5365, Shigella_sonnei_3226_85__.RAST.CDS.571, Shigella_sonnei_3226_85__.RAST.CDS.3480, Shigella_sonnei_3226_85__.RAST.CDS.4507, Shigella_sonnei_3226_85__.RAST.CDS.547

Subsystem: Lysine metabolism